# Non-homologous end-joining - Fulmarus glacialis (Northern fulmar)
KEGG pathway fga03450
Organism: Fulmarus glacialis (Northern fulmar) (Eukaryotes > Animals > Birds > other Neoaves)
Genes are placed on KEGG's reference pathway by orthology. The organism may not use every step.
Class: Genetic Information Processing > Replication and repair

Genes:
- XRCC6 (104070854): X-ray repair cross-complementing protein 6 [K10884]
- XRCC5 (104079750): X-ray repair cross-complementing protein 5 [K10885]
- DCLRE1C (104069300): protein artemis [K10887; EC 3.1.-.-]
- PRKDC (104081917): DNA-dependent protein kinase catalytic subunit [K06642; EC 2.7.11.1]
- POLL (104081546): DNA polymerase lambda [K03512; EC 2.7.7.7, 4.2.99.-]
- DNTT (104069598): DNA nucleotidylexotransferase [K00977; EC 2.7.7.31]
- LIG4 (104074928): DNA ligase 4 [K10777; EC 6.5.1.1]
- RAD50 (104069493): DNA repair protein RAD50 [K10866; EC 3.6.-.-]
- MRE11 (104076454): double-strand break repair protein MRE11A [K10865]
- FEN1 (104074288): flap endonuclease 1 [K04799; EC 3.1.-.-]
